L-histidine biosynthesis in Thermosyntropha lipolytica DSM 11003

Class: Amino-acid biosynthesis. Proteins placed by automatic annotation (unreviewed entries).

Sub-pathway: L-histidine from 5-phospho-alpha-D-ribose 1-diphosphate
Step 1 of 9: ATP phosphoribosyltransferase (EC 2.4.2.17). Genes: hisG (SAMN02745221_00021, A0A1M5J9U2)
  1-(5-phospho-beta-D-ribosyl)-ATP + diphosphate = 5-phospho-alpha-D-ribose 1-diphosphate + ATP [RHEA:18473]
Step 3 of 9: phosphoribosyl-AMP cyclohydrolase (EC 3.5.4.19); phosphoribosyl-ATP diphosphatase (EC 3.6.1.31). Genes: hisI (SAMN02745221_00015, A0A1M5J8J4)
  1-(5-phospho-beta-D-ribosyl)-5'-AMP + H2O = 1-(5-phospho-beta-D-ribosyl)-5-[(5-phospho-beta-D-ribosylamino)methylideneamino]imidazole-4-carboxamide [RHEA:20049]
  1-(5-phospho-beta-D-ribosyl)-ATP + H2O = 1-(5-phospho-beta-D-ribosyl)-5'-AMP + diphosphate + H(+) [RHEA:22828]
Step 4 of 9: 1-(5-phosphoribosyl)-5-[(5-phosphoribosylamino)methylideneamino]imidazole-4-carboxamide isomerase (EC 5.3.1.16). Genes: hisA (SAMN02745221_00017, A0A1M5JAA5)
  1-(5-phospho-beta-D-ribosyl)-5-[(5-phospho-beta-D-ribosylamino)methylideneamino]imidazole-4-carboxamide = 5-[(5-phospho-1-deoxy-D-ribulos-1-ylimino)methylamino]-1-(5-phospho-beta-D-ribosyl)imidazole-4-carboxamide [RHEA:15469]
Step 5 of 9: imidazole glycerol-phosphate synthase (EC 4.3.2.10). Genes: hisF (SAMN02745221_00016, A0A1M5J8M5)
  5-[(5-phospho-1-deoxy-D-ribulos-1-ylimino)methylamino]-1-(5-phospho-beta-D-ribosyl)imidazole-4-carboxamide + L-glutamine = D-erythro-1-(imidazol-4-yl)glycerol 3-phosphate + 5-amino-1-(5-phospho-beta-D-ribosyl)imidazole-4-carboxamide + L-glutamate + H(+) [RHEA:24793]
Step 5 of 9: imidazole glycerol-phosphate synthase (EC 4.3.2.10); glutaminase (EC 3.5.1.2). Genes: hisH (SAMN02745221_00018, A0A1M5J8Q8)
  5-[(5-phospho-1-deoxy-D-ribulos-1-ylimino)methylamino]-1-(5-phospho-beta-D-ribosyl)imidazole-4-carboxamide + L-glutamine = D-erythro-1-(imidazol-4-yl)glycerol 3-phosphate + 5-amino-1-(5-phospho-beta-D-ribosyl)imidazole-4-carboxamide + L-glutamate + H(+) [RHEA:24793]
  L-glutamine + H2O = L-glutamate + NH4(+) [RHEA:15889]
Step 6 of 9: imidazoleglycerol-phosphate dehydratase (EC 4.2.1.19). Genes: hisB (SAMN02745221_00019, A0A1M5J9I5)
  D-erythro-1-(imidazol-4-yl)glycerol 3-phosphate = 3-(imidazol-4-yl)-2-oxopropyl phosphate + H2O [RHEA:11040]
Step 7 of 9: histidinol-phosphate transaminase (EC 2.6.1.9). Genes: hisC (SAMN02745221_00589, A0A1M5L7V7)
  L-histidinol phosphate + 2-oxoglutarate = 3-(imidazol-4-yl)-2-oxopropyl phosphate + L-glutamate [RHEA:23744]
Step 8 of 9: histidinol-phosphatase (EC 3.1.3.15). Genes: SAMN02745221_01177 (A0A1M5NE12), SAMN02745221_01851 (A0A1M5QT61)
  L-histidinol phosphate + H2O = L-histidinol + phosphate [RHEA:14465]
Step 9 of 9: histidinol dehydrogenase (EC 1.1.1.23). Genes: hisD (SAMN02745221_00020, A0A1M5J9K8)
  L-histidinol + 2 NAD(+) + H2O = L-histidine + 2 NADH + 3 H(+) [RHEA:20641]

Not placed at a step:
Other members. Genes: hisZ (SAMN02745221_00022, A0A1M5J978)
